Target: Scg3
Organism: Mus musculus (translated from human by orthology)
Evidence: text mining, prediction, high-throughput screens or automatic expansion of pathway diagrams; not curated as such by hand
Identifier: P47867
Protein name: Secretogranin-3

Text-mined or predicted regulation:
1. Ascl1 (Achaete-scute homolog 1) induces transcription of Scg3 [ExTRI; PMID 23889332]
2. Transcription factors without a cited paper, each regulates transcription of Scg3: E2f1 [RegNetwork, TRED, DoRothEA confidence D]; Ep300, Foxa2 [ENCODE-distal]; Fos, Gata3, Stat1 [PAZAR, DoRothEA confidence D]; Foxa1 [ENCODE-distal, PAZAR, DoRothEA confidence D]